41447 (GEMsforTrophicLevels): Fatty acid desaturation (even-chain)
Organism: Seriola dumerili
12 reactions and 5 genes.

1. Stearoyl Coenzyme A 9-Desaturase (HMR_2281), EC 1.14.19.1
   H+ + myristoyl-CoA + NADPH + O2 => (9E)-tetradecenoyl-CoA + 2 H2O + NADP+  (cytosol)
   Genes: LOC111218263 or scdb or scd

2. Stearoyl Coenzyme A 9-Desaturase (HMR_2282), EC 1.14.19.1
   H+ + myristoyl-CoA + NADPH + O2 => (7Z)-tetradecenoyl-CoA + 2 H2O + NADP+  (cytosol)
   Genes: LOC111218263 or scdb or scd

3. Stearoyl Coenzyme A 9-Desaturase (HMR_2284), EC 1.14.19.1
   H+ + myristoyl-CoA + NADPH + O2 => 5-tetradecenoyl-CoA + 2 H2O + NADP+  (cytosol)
   Genes: LOC111218263 or scdb or scd

4. HMR_2286, EC 1.14.19.1
   H+ + NADPH + O2 + palmitoyl-CoA => 2 H2O + NADP+ + palmitoleoyl-CoA  (cytosol)
   Genes: LOC111218263 or scdb or scd

5. Stearoyl Coenzyme A 9-Desaturase (HMR_2287), EC 1.14.19.1
   H+ + NADPH + O2 + palmitoyl-CoA => 7-hexadecenoyl-CoA + 2 H2O + NADP+  (cytosol)
   Genes: LOC111218263 or scdb or scd

6. Stearoyl Coenzyme A 9-Desaturase (HMR_2292), EC 1.14.19.1
   H+ + NADPH + O2 + stearoyl-CoA => (13Z)-octadecenoyl-CoA + 2 H2O + NADP+  (cytosol)
   Genes: LOC111218263 or scdb or scd

7. Stearoyl Coenzyme A 9-Desaturase (HMR_2293), EC 1.14.19.1
   H+ + NADPH + O2 + stearoyl-CoA => cis-vaccenoyl-CoA + 2 H2O + NADP+  (cytosol)
   Genes: LOC111218263 or scdb or scd

8. HMR_2294, EC 1.14.19.1
   H+ + NADPH + O2 + stearoyl-CoA => 2 H2O + NADP+ + oleoyl-CoA  (cytosol)
   Genes: fads6 or LOC111218263 or scdb or scd

9. HMR 2359 (HMR_2359), EC 1.14.19.-
   H+ + NADPH + O2 + oleoyl-CoA => (6Z,9Z)-octadecadienoyl-CoA + 2 H2O + NADP+  (cytosol)
   Genes: fads2

10. Stearoyl Coenzyme A 9-Desaturase (HMR_2295), EC 1.14.19.1
   H+ + NADPH + O2 + stearoyl-CoA => (9E)-octadecenoyl-CoA + 2 H2O + NADP+  (cytosol)
   Genes: LOC111218263 or scdb or scd

11. Stearoyl Coenzyme A 9-Desaturase (HMR_2296), EC 1.14.19.1
   H+ + NADPH + O2 + stearoyl-CoA => (7Z)-octadecenoyl-CoA + 2 H2O + NADP+  (cytosol)
   Genes: LOC111218263 or scdb or scd

12. HMR 2365 (HMR_2365), EC 1.14.19.-
   (8Z,11Z)-eicosadienoyl-CoA + H+ + NADPH + O2 => (5Z,8Z,11Z)-eicosatrienoyl-CoA + 2 H2O + NADP+  (cytosol)
   Genes: fads2

Genes: LOC111218263, scdb, scd, fads6, fads2